Peroxisome - Burkholderia latens
KEGG pathway blat04146
Organism: Burkholderia latens (Prokaryotes > Bacteria > Betaproteobacteria > Burkholderia)
The steps and any description are KEGG's general ones. This genome's genes are matched to them by orthology.
Class: Cellular Processes > Transport and catabolism

## Genes
  WK25_29005: CoA-transferase [K01796; EC 5.1.99.4]
  WK25_02625: long-chain fatty acid--CoA ligase [K01897; EC 6.2.1.3]
  WK25_07575: long-chain fatty acid--CoA ligase [K01897; EC 6.2.1.3]
  WK25_12415: AMP-binding protein [K01897; EC 6.2.1.3]
  WK25_12240: isocitrate dehydrogenase [K00031; EC 1.1.1.42]
  WK25_12245: isocitrate dehydrogenase [K00031; EC 1.1.1.42]
  WK25_08270: hydroxymethylglutaryl-CoA lyase [K01640; EC 4.1.3.4]
  WK25_14330: hydroxymethylglutaryl-CoA lyase [K01640; EC 4.1.3.4]
  WK25_22630: 3-hydroxy-3-methylglutaryl-CoA lyase [K01640; EC 4.1.3.4]
  WK25_02595: catalase [K03781; EC 1.11.1.6]
  katE (WK25_16560): catalase [K03781; EC 1.11.1.6]
  WK25_17065: catalase [K03781; EC 1.11.1.6]
  WK25_11805: superoxide dismutase [K04565; EC 1.15.1.1]
  WK25_12335: superoxide dismutase [K04564; EC 1.15.1.1]
